Purine synthesis in Escherichia coli IMT2125
Subsystem of AGORA2 Escherichia coli IMT2125, a genome-scale metabolic model of Escherichia coli IMT2125, version 2.01. It holds 13 reactions and 12 genes.

1. adenylsuccinate lyase, EC 4.3.2.2
   N6-(1,2-Dicarboxyethyl)-AMP ⇌ AMP + Fumarate  (cytosol)
   Genes: BN17_RS15715

2. adenylosuccinate lyase, EC 4.3.2.2
   (S)-2-[5-Amino-1-(5-phospho-D-ribosyl)imidazole-4-carboxamido]succinate ⇌ 5-Amino-1-(5-Phospho-D-ribosyl)imidazole-4-carboxamide + Fumarate  (cytosol)
   Genes: BN17_RS15715

3. Phosphoribosylaminoimidazolecarboxamide Formyltransferase, EC 2.1.2.3
   10-Formyltetrahydrofolate + 5-Amino-1-(5-Phospho-D-ribosyl)imidazole-4-carboxamide ⇌ 5-Formamido-1-(5-phospho-D-ribosyl)imidazole-4-carboxamide + 5,6,7,8-Tetrahydrofolate  (cytosol)
   Genes: 562.1188.4265_12.peg

4. IMP Cyclohydrolase, EC 2.1.2.3, 3.5.4.10
   H2O + IMP ⇌ 5-Formamido-1-(5-phospho-D-ribosyl)imidazole-4-carboxamide  (cytosol)
   Genes: 562.1188.4265_12.peg

5. Glutamine Phosphoribosyldiphosphate Amidotransferase, EC 2.4.2.14
   L-glutamine + H2O + 5-Phospho-alpha-D-ribose 1-diphosphate → L-glutamate + Diphosphate + 5-Phospho-beta-D-ribosylamine  (cytosol)
   Genes: 562.1188.2415.peg

6. phosphoribosylglycinamide synthetase, EC 6.3.4.13
   ATP + Glycine + 5-Phospho-beta-D-ribosylamine → ADP + N1-(5-Phospho-D-ribosyl)glycinamide + H+ + phosphate  (cytosol)
   Genes: 562.1188.4264.peg

7. phosphoribosylglycinamide formyltransferase, irreversible, EC 2.1.2.2
   10-Formyltetrahydrofolate + N1-(5-Phospho-D-ribosyl)glycinamide → N2-Formyl-N1-(5-phospho-D-ribosyl)glycinamide + H+ + 5,6,7,8-Tetrahydrofolate  (cytosol)
   Genes: 562.1188.1929_4.peg or 562.1188.2592_3.peg

8. Phosphoribosylformylglycinamidine Synthase, EC 6.3.5.3
   ATP + N2-Formyl-N1-(5-phospho-D-ribosyl)glycinamide + L-glutamine + H2O → ADP + 2-(Formamido)-N1-(5-phospho-D-ribosyl)acetamidine + L-glutamate + H+ + phosphate  (cytosol)
   Genes: 562.1188.2651_5_6.peg or 562.1188.2651_5_6.peg

9. phosphoribosylaminoimidazole synthase, EC 6.3.3.1
   ATP + 2-(Formamido)-N1-(5-phospho-D-ribosyl)acetamidine → ADP + 5-amino-1-(5-phospho-D-ribosyl)imidazole + 2 H+ + phosphate  (cytosol)
   Genes: 562.1188.2591_8.peg

10. Phosphoribosylaminoimidazole carboxylase, EC 4.1.1.21
   5-amino-1-(5-phospho-D-ribosyl)imidazole + ATP + Bicarbonate → 5-amino-1-(5-phospho-D-ribosyl)imidazole-4-carboxylate + ADP + H+ + phosphate  (cytosol)
   Genes: 562.1188.536_9.peg

11. phosphoribosylaminoimidazolesuccinocarboxamide synthase, EC 6.3.2.6
   5-amino-1-(5-phospho-D-ribosyl)imidazole-4-carboxylate + L-aspartate + ATP → (S)-2-[5-Amino-1-(5-phospho-D-ribosyl)imidazole-4-carboxamido]succinate + ADP + H+ + phosphate  (cytosol)
   Genes: 562.1188.2565_10.peg

12. GAR transformylase-T, EC 2.1.2.-
   ATP + Formate + N1-(5-Phospho-D-ribosyl)glycinamide → ADP + N2-Formyl-N1-(5-phospho-D-ribosyl)glycinamide + H+ + phosphate  (cytosol)
   Genes: BN17_RS12640

13. Insosine Kinase, EC 2.7.1.73
   ATP + Inosine → ADP + H+ + IMP  (cytosol)
   Genes: BN17_RS19045